Pathway: Biosynthesis of vancomycin group antibiotics - Dolichospermum compactum
KEGG pathway dcm01055
Organism: Dolichospermum compactum (Prokaryotes > Bacteria > Cyanobacteriota > Dolichospermum)
Projected from a reference pathway through KEGG orthologs, so not all of it need apply to this organism.
Only part of this genome's gene assignments is listed here.
Class: Metabolism > Metabolism of terpenoids and polyketides

Reactions:
dTDP-glucose => dTDP-4-oxo-6-deoxy-D-glucose. dTDP-glucose <=> dTDP-4-oxo-6-deoxy-D-glucose + H2O (R06513, EC 4.2.1.46). Catalysed by dTDP-glucose 4,6-dehydratase: NIES806_22310.
